Organism: Chauna torquata. Proteins placed by automatic annotation (unreviewed entries).

Member: [heparan sulfate]-glucosamine N-sulfotransferase (EC 2.8.2.8). Genes: Ndst1 (CHATOR_R11560, A0A7L0KBL6)
  alpha-D-glucosaminyl-[heparan sulfate](n) + 3'-phosphoadenylyl sulfate = N-sulfo-alpha-D-glucosaminyl-[heparan sulfate](n) + adenosine 3',5'-bisphosphate + 2 H(+) [RHEA:21980]
Member: protein xylosyltransferase (EC 2.4.2.26). Genes: Xylt1 (CHATOR_R09431, A0A7L0JQX5), Xylt2 (CHATOR_R08005, A0A7L0JU08)
  L-seryl-[protein] + UDP-alpha-D-xylose = 3-O-(beta-D-xylosyl)-L-seryl-[protein] + UDP + H(+) [RHEA:50192]
Other members. Genes: Ndst4 (CHATOR_R10486, A0A7L0JKX9), Ndst2 (CHATOR_R04532, A0A7L0JV75)

Pathway: heparan sulfate biosynthesis (glycan metabolism) in Chauna torquata.
